Organism: Brassica oleracea
Source: PlantRegMap (part 1 of 2)

Genes with the motif in their promoter (2047):
atp8, LOC106292165, LOC106292166, LOC106292167, LOC106292189, LOC106292190, LOC106292196, LOC106292200, LOC106292239, LOC106292242, LOC106292258, LOC106292347, LOC106292369, LOC106292433, LOC106292439, LOC106292443, LOC106292473, LOC106292498, LOC106292499, LOC106292507, LOC106292528, LOC106292534, LOC106292554, LOC106292564, LOC106292572,
LOC106292591, LOC106292596, LOC106292629, LOC106292633, LOC106292667, LOC106292698, LOC106292737, LOC106292748, LOC106292754, LOC106292756, LOC106292759, LOC106292775, LOC106292819, LOC106292822, LOC106292844, LOC106292856, LOC106292899, LOC106292945, LOC106292965, LOC106293032, LOC106293034, LOC106293043, LOC106293057, LOC106293067, LOC106293076,
LOC106293088, LOC106293122, LOC106293142, LOC106293158, LOC106293213, LOC106293286, LOC106293296, LOC106293298, LOC106293327, LOC106293368, LOC106293385, LOC106293402, LOC106293419, LOC106293481, LOC106293484, LOC106293488, LOC106293496, LOC106293573, LOC106293624, LOC106293648, LOC106293659, LOC106293688, LOC106293725, LOC106293787, LOC106293833,
LOC106293877, LOC106293891, LOC106293902, LOC106293917, LOC106293941, LOC106293949, LOC106294013, LOC106294048, LOC106294085, LOC106294098, LOC106294136, LOC106294175, LOC106294180, LOC106294211, LOC106294219, LOC106294292, LOC106294297, LOC106294317, LOC106294318, LOC106294334, LOC106294352, LOC106294366, LOC106294429, LOC106294453, LOC106294463,
LOC106294464, LOC106294520, LOC106294570, LOC106294587, LOC106294593, LOC106294657, LOC106294679, LOC106294698, LOC106294741, LOC106294762, LOC106294781, LOC106294789, LOC106294828, LOC106294833, LOC106294853, LOC106294913, LOC106294940, LOC106294945, LOC106294958, LOC106294987, LOC106294990, LOC106295007, LOC106295009, LOC106295056, LOC106295059,
LOC106295085, LOC106295106, LOC106295123, LOC106295138, LOC106295144, LOC106295159, LOC106295160, LOC106295172, LOC106295195, LOC106295234, LOC106295307, LOC106295331, LOC106295353, LOC106295356, LOC106295357, LOC106295374, LOC106295382, LOC106295421, LOC106295441, LOC106295513, LOC106295539, LOC106295593, LOC106295617, LOC106295655, LOC106295661,
LOC106295688, LOC106295704, LOC106295709, LOC106295717, LOC106295718, LOC106295760, LOC106295763, LOC106295765, LOC106295801, LOC106295849, LOC106295871, LOC106295905, LOC106295929, LOC106295971, LOC106295994, LOC106296001, LOC106296038, LOC106296058, LOC106296102, LOC106296111, LOC106296206, LOC106296252, LOC106296291, LOC106296293, LOC106296333,
LOC106296357, LOC106296399, LOC106296452, LOC106296463, LOC106296473, LOC106296491, LOC106296508, LOC106296528, LOC106296530, LOC106296534, LOC106296548, LOC106296552, LOC106296559, LOC106296562, LOC106296580, LOC106296588, LOC106296594, LOC106296601, LOC106296608, LOC106296691, LOC106296693, LOC106296708, LOC106296722, LOC106296725, LOC106296775,
LOC106296787, LOC106296820, LOC106296856, LOC106296881, LOC106296901, LOC106296902, LOC106296998, LOC106297010, LOC106297012, LOC106297044, LOC106297111, LOC106297133, LOC106297139, LOC106297141, LOC106297145, LOC106297189, LOC106297218, LOC106297361, LOC106297450, LOC106297475, LOC106297527, LOC106297542, LOC106297545, LOC106297563, LOC106297614,
LOC106297677, LOC106297702, LOC106297704, LOC106297707, LOC106297717, LOC106297753, LOC106297792, LOC106297802, LOC106297854, LOC106297867, LOC106297872, LOC106297903, LOC106297911, LOC106298053, LOC106298080, LOC106298163, LOC106298178, LOC106298194, LOC106298204, LOC106298206, LOC106298228, LOC106298271, LOC106298291, LOC106298298, LOC106298352,
LOC106298378, LOC106298407, LOC106298489, LOC106298527, LOC106298551, LOC106298553, LOC106298563, LOC106298566, LOC106298587, LOC106298591, LOC106298618, LOC106298644, LOC106298645, LOC106298665, LOC106298674, LOC106298725, LOC106298730, LOC106298751, LOC106298757, LOC106298783, LOC106298797, LOC106298842, LOC106298843, LOC106298856, LOC106298859,
LOC106298942, LOC106298959, LOC106299042, LOC106299046, LOC106299064, LOC106299135, LOC106299159, LOC106299163, LOC106299166, LOC106299217, LOC106299272, LOC106299360, LOC106299415, LOC106299467, LOC106299513, LOC106299674, LOC106299682, LOC106299764, LOC106299777, LOC106299811, LOC106299850, LOC106299902, LOC106299905, LOC106299924, LOC106299957,
LOC106299966, LOC106299978, LOC106299980, LOC106299994, LOC106300009, LOC106300014, LOC106300036, LOC106300080, LOC106300096, LOC106300164, LOC106300165, LOC106300185, LOC106300187, LOC106300216, LOC106300217, LOC106300224, LOC106300241, LOC106300275, LOC106300277, LOC106300305, LOC106300312, LOC106300319, LOC106300338, LOC106300361, LOC106300387,
LOC106300395, LOC106300454, LOC106300497, LOC106300506, LOC106300511, LOC106300540, LOC106300541, LOC106300554, LOC106300593, LOC106300609, LOC106300618, LOC106300695, LOC106300724, LOC106300739, LOC106300740, LOC106300749, LOC106300798, LOC106300806, LOC106300831, LOC106300942, LOC106301063, LOC106301123, LOC106301161, LOC106301172, LOC106301231,
LOC106301243, LOC106301304, LOC106301308, LOC106301324, LOC106301331, LOC106301349, LOC106301362, LOC106301411, LOC106301421, LOC106301430, LOC106301452, LOC106301530, LOC106301565, LOC106301572, LOC106301613, LOC106301619, LOC106301624, LOC106301695, LOC106301795, LOC106301825, LOC106301833, LOC106301840, LOC106301845, LOC106301903, LOC106301909,
LOC106301958, LOC106301971, LOC106301977, LOC106301987, LOC106301990, LOC106302063, LOC106302066, LOC106302084, LOC106302098, LOC106302099, LOC106302114, LOC106302118, LOC106302140, LOC106302157, LOC106302213, LOC106302251, LOC106302292, LOC106302304, LOC106302306, LOC106302314, LOC106302355, LOC106302361, LOC106302393, LOC106302403, LOC106302421,
LOC106302460, LOC106302533, LOC106302538, LOC106302569, LOC106302583, LOC106302650, LOC106302677, LOC106302682, LOC106302701, LOC106302719, LOC106302729, LOC106302748, LOC106302773, LOC106302775, LOC106302809, LOC106302822, LOC106302823, LOC106302833, LOC106302869, LOC106302878, LOC106302917, LOC106302931, LOC106302944, LOC106302961, LOC106302971,
LOC106302979, LOC106302982, LOC106302991, LOC106302998, LOC106303003, LOC106303007, LOC106303058, LOC106303085, LOC106303095, LOC106303137, LOC106303180, LOC106303236, LOC106303243, LOC106303258, LOC106303268, LOC106303344, LOC106303398, LOC106303447, LOC106303486, LOC106303493, LOC106303506, LOC106303521, LOC106303554, LOC106303555, LOC106303565,
LOC106303583, LOC106303595, LOC106303601, LOC106303636, LOC106303637, LOC106303677, LOC106303721, LOC106303727, LOC106303728, LOC106303748, LOC106303774, LOC106303783, LOC106303862, LOC106303863, LOC106303898, LOC106303905, LOC106303954, LOC106304006, LOC106304077, LOC106304079, LOC106304089, LOC106304122, LOC106304143, LOC106304176, LOC106304183,
LOC106304190, LOC106304228, LOC106304250, LOC106304314, LOC106304338, LOC106304345, LOC106304433, LOC106304453, LOC106304562, LOC106304633, LOC106304641, LOC106304708, LOC106304713, LOC106304721, LOC106304763, LOC106304775, LOC106304791, LOC106304824, LOC106304900, LOC106304908, LOC106304909, LOC106304961, LOC106304970, LOC106305011, LOC106305029,
LOC106305068, LOC106305136, LOC106305232, LOC106305253, LOC106305277, LOC106305311, LOC106305314, LOC106305315, LOC106305341, LOC106305400, LOC106305443, LOC106305535, LOC106305549, LOC106305626, LOC106305669, LOC106305670, LOC106305695, LOC106305729, LOC106305731, LOC106305769, LOC106305771, LOC106305868, LOC106305901, LOC106305902, LOC106305915,
LOC106305930, LOC106305963, LOC106306000, LOC106306101, LOC106306149, LOC106306208, LOC106306213, LOC106306214, LOC106306215, LOC106306216, LOC106306232, LOC106306249, LOC106306288, LOC106306321, LOC106306364, LOC106306385, LOC106306389, LOC106306430, LOC106306455, LOC106306458, LOC106306486, LOC106306507, LOC106306529, LOC106306541, LOC106306559,
LOC106306584, LOC106306588, LOC106306590, LOC106306629, LOC106306673, LOC106306697, LOC106306720, LOC106306735, LOC106306759, LOC106306789, LOC106306797, LOC106306808, LOC106306876, LOC106306892, LOC106306942, LOC106306944, LOC106306950, LOC106306953, LOC106306978, LOC106307016, LOC106307039, LOC106307042, LOC106307084, LOC106307109, LOC106307143,
LOC106307191, LOC106307222, LOC106307282, LOC106307291, LOC106307298, LOC106307302, LOC106307334, LOC106307347, LOC106307368, LOC106307390, LOC106307400, LOC106307410, LOC106307436, LOC106307449, LOC106307468, LOC106307500, LOC106307525, LOC106307536, LOC106307565, LOC106307592, LOC106307619, LOC106307636, LOC106307671, LOC106307696, LOC106307732,
LOC106307756, LOC106307759, LOC106307767, LOC106307774, LOC106307814, LOC106307835, LOC106307847, LOC106307913, LOC106307915, LOC106307959, LOC106307987, LOC106307993, LOC106308015, LOC106308082, LOC106308091, LOC106308108, LOC106308110, LOC106308128, LOC106308178, LOC106308261, LOC106308320, LOC106308325, LOC106308346, LOC106308348, LOC106308360,
LOC106308369, LOC106308402, LOC106308460, LOC106308462, LOC106308481, LOC106308495, LOC106308511, LOC106308513, LOC106308517, LOC106308527, LOC106308613, LOC106308615, LOC106308640, LOC106308645, LOC106308646, LOC106308660, LOC106308685, LOC106308689, LOC106308701, LOC106308705, LOC106308708, LOC106308709, LOC106308722, LOC106308726, LOC106308767,
LOC106308777, LOC106308844, LOC106308896, LOC106308933, LOC106308966, LOC106308997, LOC106309004, LOC106309058, LOC106309149, LOC106309187, LOC106309237, LOC106309244, LOC106309253, LOC106309284, LOC106309294, LOC106309311, LOC106309370, LOC106309431, LOC106309454, LOC106309477, LOC106309491, LOC106309492, LOC106309592, LOC106309593, LOC106309603,
LOC106309644, LOC106309656, LOC106309659, LOC106309750, LOC106309792, LOC106309802, LOC106309814, LOC106309835, LOC106309882, LOC106309899, LOC106309920, LOC106309936, LOC106309951, LOC106309992, LOC106310003, LOC106310040, LOC106310054, LOC106310059, LOC106310065, LOC106310068, LOC106310070, LOC106310074, LOC106310078, LOC106310089, LOC106310090,
LOC106310091, LOC106310126, LOC106310148, LOC106310185, LOC106310208, LOC106310230, LOC106310238, LOC106310261, LOC106310281, LOC106310357, LOC106310495, LOC106310558, LOC106310573, LOC106310658, LOC106310667, LOC106310713, LOC106310782, LOC106310790, LOC106310815, LOC106310856, LOC106310875, LOC106310919, LOC106310925, LOC106310969, LOC106310989,
LOC106310994, LOC106311006, LOC106311041, LOC106311188, LOC106311197, LOC106311253, LOC106311261, LOC106311286, LOC106311351, LOC106311364, LOC106311412, LOC106311495, LOC106311500, LOC106311518, LOC106311565, LOC106311567, LOC106311575, LOC106311577, LOC106311581, LOC106311589, LOC106311613, LOC106311654, LOC106311696, LOC106311698, LOC106311704,
LOC106311721, LOC106311723, LOC106311741, LOC106311764, LOC106311768, LOC106311769, LOC106311809, LOC106311834, LOC106311844, LOC106311880, LOC106311906, LOC106311926, LOC106311938, LOC106311974, LOC106311996, LOC106312030, LOC106312037, LOC106312058, LOC106312071, LOC106312095, LOC106312118, LOC106312130, LOC106312154, LOC106312203, LOC106312251,
LOC106312261, LOC106312270, LOC106312275, LOC106312300, LOC106312301, LOC106312308, LOC106312325, LOC106312358, LOC106312404, LOC106312414, LOC106312453, LOC106312460, LOC106312463, LOC106312543, LOC106312579, LOC106312606, LOC106312633, LOC106312655, LOC106312656, LOC106312657, LOC106312659, LOC106312686, LOC106312694, LOC106312702, LOC106312717,
LOC106312719, LOC106312727, LOC106312743, LOC106312809, LOC106312860, LOC106312888, LOC106312948, LOC106312971, LOC106313022, LOC106313064, LOC106313071, LOC106313083, LOC106313114, LOC106313120, LOC106313140, LOC106313147, LOC106313160, LOC106313165, LOC106313258, LOC106313264, LOC106313381, LOC106313385, LOC106313392, LOC106313405, LOC106313412,
LOC106313415, LOC106313426, LOC106313482, LOC106313498, LOC106313502, LOC106313521, LOC106313525, LOC106313537, LOC106313544, LOC106313557, LOC106313569, LOC106313595, LOC106313597, LOC106313605, LOC106313610, LOC106313633, LOC106313664, LOC106313668, LOC106313742, LOC106313759, LOC106313809, LOC106313842, LOC106313865, LOC106313931, LOC106313960,
LOC106313975, LOC106314026, LOC106314043, LOC106314048, LOC106314074, LOC106314105, LOC106314149, LOC106314155, LOC106314189, LOC106314207, LOC106314231, LOC106314235, LOC106314247, LOC106314299, LOC106314314, LOC106314315, LOC106314338, LOC106314457, LOC106314484, LOC106314535, LOC106314571, LOC106314611, LOC106314617, LOC106314636, LOC106314681,
LOC106314703, LOC106314749, LOC106314750, LOC106314765, LOC106314779, LOC106314868, LOC106314870, LOC106314908, LOC106314934, LOC106314937, LOC106315042, LOC106315090, LOC106315092, LOC106315128, LOC106315136, LOC106315145, LOC106315171, LOC106315194, LOC106315220, LOC106315247, LOC106315272, LOC106315345, LOC106315401, LOC106315413, LOC106315418,
LOC106315478, LOC106315491, LOC106315507, LOC106315585, LOC106315600, LOC106315633, LOC106315652, LOC106315670, LOC106315675, LOC106315687, LOC106315736, LOC106315743, LOC106315744, LOC106315748, LOC106315756, LOC106315768, LOC106315809, LOC106315811, LOC106315812, LOC106315813, LOC106315821, LOC106315833, LOC106315841, LOC106315843, LOC106315848,
LOC106315868, LOC106315903, LOC106315918, LOC106315926, LOC106315942, LOC106315946, LOC106315952, LOC106315977, LOC106315989, LOC106316052, LOC106316078, LOC106316090, LOC106316092, LOC106316093, LOC106316094, LOC106316139, LOC106316180, LOC106316200, LOC106316202, LOC106316205, LOC106316224, LOC106316229, LOC106316272, LOC106316296, LOC106316302,
LOC106316344, LOC106316350, LOC106316351, LOC106316373, LOC106316433, LOC106316453, LOC106316530, LOC106316559, LOC106316564, LOC106316591, LOC106316628, LOC106316631, LOC106316685, LOC106316722, LOC106316774, LOC106316811, LOC106316825, LOC106316876, LOC106316880, LOC106316887, LOC106316911, LOC106316939, LOC106316942, LOC106316954, LOC106316966,
LOC106317008, LOC106317054, LOC106317067, LOC106317125, LOC106317218, LOC106317221, LOC106317237, LOC106317249, LOC106317277, LOC106317284, LOC106317288, LOC106317342, LOC106317366, LOC106317388, LOC106317394, LOC106317636, LOC106317700, LOC106317741, LOC106317743, LOC106317749, LOC106317761, LOC106317818, LOC106317832, LOC106317836, LOC106317870,
LOC106317873, LOC106317915, LOC106317937, LOC106317974, LOC106317977, LOC106317978, LOC106318045, LOC106318057, LOC106318072, LOC106318104, LOC106318117, LOC106318124, LOC106318133, LOC106318156, LOC106318175, LOC106318215, LOC106318223, LOC106318228, LOC106318233, LOC106318249, LOC106318250, LOC106318260, LOC106318273, LOC106318300, LOC106318308

Regulon: LOC106306970 targets
